One subsystem of ihGlycopastoris (YeastsModels), a genome-scale metabolic model of Komagataella phaffii GS115: 17 reactions and 6 genes.

1. 3-Docosanoyl-CoA reductase
   H+_H + NADPH_C21H30N7O17P3 + 3-Tetracosanoyl-CoA => NADP+_C21H28N7O17P3 + 3-Hydroxytetracosanoyl-CoA  (cytosol)

2. 3-Hydroxydocosanoyl-CoA dehydrogenase
   3-Hydroxytetracosanoyl-CoA => H2O_H2O + (2E)-Tetracosanoyl-CoA  (cytosol)
   Genes: PAS_chr3_0222

3. (2E)-Docosanoyl-CoA reductase
   H+_H + NADPH_C21H30N7O17P3 + (2E)-Tetracosanoyl-CoA => NADP+_C21H28N7O17P3 + Tetracosanoyl-CoA_C45H82N7O17P3S  (cytosol)
   Genes: PAS_chr4_0780

4. Eicosanoyl-CoA:malonyl-CoA C-acyltransferase
   Malonyl-CoA_C24H38N7O19P3S + Tetracosanoyl-CoA_C45H82N7O17P3S => CoA_C21H36N7O16P3S + CO2_CO2 + 3-Hexacosanoyl-CoA  (cytosol)
   Genes: (PAS_chr3_0602) or (PAS_chr3_0236) or (PAS_chr3_1250)

5. Stearoyl-CoA hydrolase
   ATP_C10H16N5O13P3 + CoA_C21H36N7O16P3S + Octadecanoic acid_C18H36O2 => Diphosphate_H4O7P2 + AMP_C10H14N5O7P + Stearoyl-CoA_C39H70N7O17P3S  (cytosol)
   Genes: PAS_chr2-1_0545

6. Stearoyl-CoA:malonyl-CoA C-acyltransferase
   Malonyl-CoA_C24H38N7O19P3S + Stearoyl-CoA_C39H70N7O17P3S => CoA_C21H36N7O16P3S + CO2_CO2 + 3-Eicosanoyl-CoA  (cytosol)
   Genes: (PAS_chr3_0602) or (PAS_chr3_0236) or (PAS_chr3_1250)

7. 3-Eicosanoyl-CoA reductase
   H+_H + NADPH_C21H30N7O17P3 + 3-Eicosanoyl-CoA => NADP+_C21H28N7O17P3 + 3-Hydroxyeicosanoyl-CoA  (cytosol)

8. 3-Hydroxyeicosanoyl-CoA dehydrogenase
   3-Hydroxyeicosanoyl-CoA => H2O_H2O + (2E)-Eicosanoyl-CoA  (cytosol)
   Genes: PAS_chr3_0222

9. (2E)-Eicosanoyl-CoA reductase
   H+_H + NADPH_C21H30N7O17P3 + (2E)-Eicosanoyl-CoA => NADP+_C21H28N7O17P3 + Eicosanoyl-CoA_C41H74N7O17P3S  (cytosol)
   Genes: PAS_chr4_0780

10. Eicosanoyl-CoA:malonyl-CoA C-acyltransferase
   Malonyl-CoA_C24H38N7O19P3S + Eicosanoyl-CoA_C41H74N7O17P3S => CoA_C21H36N7O16P3S + CO2_CO2 + 3-Docosanoyl-CoA  (cytosol)
   Genes: (PAS_chr3_0602) or (PAS_chr3_0236) or (PAS_chr3_1250)

11. 3-Docosanoyl-CoA reductase
   H+_H + NADPH_C21H30N7O17P3 + 3-Docosanoyl-CoA => NADP+_C21H28N7O17P3 + 3-Hydroxydocosanoyl-CoA  (cytosol)

12. 3-Hydroxydocosanoyl-CoA dehydrogenase
   3-Hydroxydocosanoyl-CoA => H2O_H2O + (2E)-Docosanoyl-CoA  (cytosol)
   Genes: PAS_chr3_0222

13. (2E)-Docosanoyl-CoA reductase
   H+_H + NADPH_C21H30N7O17P3 + (2E)-Docosanoyl-CoA => NADP+_C21H28N7O17P3 + Docosanoyl-CoA_C43H78N7O17P3S  (cytosol)
   Genes: PAS_chr4_0780

14. Eicosanoyl-CoA:malonyl-CoA C-acyltransferase
   Malonyl-CoA_C24H38N7O19P3S + Docosanoyl-CoA_C43H78N7O17P3S => CoA_C21H36N7O16P3S + CO2_CO2 + 3-Tetracosanoyl-CoA  (cytosol)
   Genes: (PAS_chr3_0602) or (PAS_chr3_0236) or (PAS_chr3_1250)

15. 3-Docosanoyl-CoA reductase
   H+_H + NADPH_C21H30N7O17P3 + 3-Hexacosanoyl-CoA => NADP+_C21H28N7O17P3 + 3-Hydroxyhexacosanoyl-CoA  (cytosol)

16. 3-Hydroxydocosanoyl-CoA dehydrogenase
   3-Hydroxyhexacosanoyl-CoA => H2O_H2O + (2E)-Hexacosanoyl-CoA  (cytosol)
   Genes: PAS_chr3_0222

17. (2E)-Docosanoyl-CoA reductase
   H+_H + NADPH_C21H30N7O17P3 + (2E)-Hexacosanoyl-CoA => NADP+_C21H28N7O17P3 + Hexacosanoyl-CoA  (cytosol)
   Genes: PAS_chr4_0780

Genes: PAS_chr4_0780, PAS_chr3_0602, PAS_chr3_0236, PAS_chr3_1250, PAS_chr2-1_0545, PAS_chr3_0222

Subsystem: Biosynthesis of very long fatty acids